MapMan bin: RNA biosynthesis > organelle machinery > RNA polymerase activities > plastid-encoded RNA polymerase (PEP) complex > essential co-factor components > component PAP6/FLN1
Species: Eucalyptus grandis
Database: MapMan bin assignment (PLAZA 5.0)
Identifier: 15.6.1.2.2.6
Parent bin: RNA biosynthesis > organelle machinery > RNA polymerase activities > plastid-encoded RNA polymerase (PEP) complex > essential co-factor components

Genes assigned to this bin (1):
- LOC104427849 (fructokinase-like 1, chloroplastic)
